Pathway: Virion - Ebolavirus, Lyssavirus and Morbillivirus - Bactrocera oleae (olive fruit fly)
KEGG pathway bod03265
Organism: Bactrocera oleae (olive fruit fly) (Eukaryotes > Animals > Insects > Diptera)
Genes are placed on KEGG's reference pathway by orthology. The organism may not use every step.
Class: Genetic Information Processing > Information processing in viruses

Genes
* Npc1b (106626963): NPC intracellular cholesterol transporter 1 homolog 1b [K12385]
* Npc1a (106627175): NPC intracellular cholesterol transporter 1 isoform X1 [K12385]
* Fas2 (106614269): fasciclin-2 isoform X6 [K06491]
